EMBL GEMs Bifidobacterium minimum LMG 11592: Alanine and Aspartate Metabolism
Organism: Bifidobacterium minimum LMG 11592
7 reactions and 10 genes.
The model file names no subsystems; reactions are grouped by the subsystem or pathway that their identifiers have in BiGG, VMH, KEGG or MetaCyc, so a group may be only a fragment of its pathway.

- L-Alanine <-> D-Alanine in the cytosol. Alanine racemase (EC 5.1.1.1), encoded by WP_022861537.1.
- 2-Oxoglutarate + L-Alanine <-> L-Glutamate + Pyruvate in the cytosol. L-alanine transaminase (EC 2.6.1.2), encoded by WP_022860856.1 or WP_022861731.1.
- 2-Oxoglutarate + L-Aspartate <-> L-Glutamate + Oxaloacetate in the cytosol. Aspartate transaminase (EC 2.6.1.1), encoded by WP_022860807.1 or WP_081647958.1 or WP_081648070.1.
- L-Asparagine + H2O -> L-Aspartate + Ammonium in the cytosol. L-asparaginase (EC 3.5.1.38), encoded by WP_022861420.1.
- L-Aspartate + ATP + L-Glutamine + H2O -> AMP + L-Asparagine + L-Glutamate + H+ + Diphosphate in the cytosol. Asparagine synthase (glutamine-hydrolysing) (EC 6.3.5.4), encoded by WP_022860461.1.
- L-Aspartate + H2O + O2 -> Hydrogen peroxide + Ammonium + Oxaloacetate in the cytosol. L-aspartate oxidase (EC 1.4.3.2), encoded by WP_026647593.1.
- L-Aspartate -> Fumarate + Ammonium in the cytosol. L-aspartase (EC 4.3.1.1), encoded by WP_026647415.1.